A KEGG organism pathway
Organism: Dechloromonas aromatica (Prokaryotes > Bacteria > Betaproteobacteria > Dechloromonas)
Projected from a reference pathway through KEGG orthologs, so not all of it need apply to this organism.

Interactions and regulation (reference wiring, genes placed by orthology)
beta-Lactam antibiotics inhibits Daro_0209 [mrcA]/Daro_1016 [mrcA], Daro_0113 [mrdA], Daro_3504 [ftsI] and the complex of Daro_0459 [acrB]/Daro_2161 [acrB]/Daro_3343 [acrB] + Daro_0458 [acrA]/Daro_2160 [acrA]/Daro_3344 [acrA] + Daro_1165 [tolC]/Daro_3926 [tolC]/Daro_2162 [oprM].
beta-Lactam antibiotics indirectly activates Daro_0128 [ampG].
Daro_0128 [ampG] indirectly activates Daro_2034 [nagZ].

Genes
Daro_0128: Major facilitator superfamily MFS_1 [K08218]
Daro_2034: Glycoside hydrolase, family 3, N-terminal [K01207; EC 3.2.1.52]
Daro_0458: Secretion protein HlyD [K03585]
Daro_2160: Secretion protein HlyD [K03585]
Daro_3344: Secretion protein HlyD [K03585]
Daro_0459: Acriflavin resistance protein [K18138]
Daro_2161: Hydrophobe/amphiphile efflux-1 HAE1 [K18138]
Daro_3343: Acriflavin resistance protein [K18138]
Daro_2162: RND efflux system, outer membrane lipoprotein, NodT [K18139]
Daro_1165: Outer membrane efflux protein [K12340]
Daro_3926: Type I secretion outer membrane protein, TolC [K12340]
Daro_0209: Penicillin-binding protein 1A [K05366; EC 2.4.99.28, 3.4.16.4]
Daro_1016: Penicillin-binding protein 1A [K05366; EC 2.4.99.28, 3.4.16.4]
Daro_0113: cell elongation-specific peptidoglycan D,D-transpeptidase [K05515; EC 3.4.16.4]
Daro_3504: peptidoglycan synthetase FtsI [K03587; EC 3.4.16.4]

Name of this pathway: beta-Lactam resistance - Dechloromonas aromatica
KEGG pathway dar01501
Class: Human Diseases > Drug resistance: antimicrobial
